RNA processing > pre-mRNA splicing > spliceosome assembly and disassembly > RNA helicase activities > RNA helicase (Prp5)
Oryza alta, MapMan bin assignment (PLAZA 5.0)

Identifier: 16.2.7.1.2
Parent bin: RNA processing > pre-mRNA splicing > spliceosome assembly and disassembly > RNA helicase activities

Genes assigned to this bin (3):
- GWHGAZTO046806
- GWHGAZTO093596
- GWHGAZTO093641
